L-homocysteine biosynthesis in Tateyamaria omphalii

Class: Amino-acid biosynthesis. Proteins placed by automatic annotation (unreviewed entries).

Sub-pathway: L-homocysteine from S-adenosyl-L-homocysteine
Step 1 of 1: adenosylhomocysteinase (EC 3.13.2.1). Genes: ahcY (BWR18_16405, A0A1P8MYT8)
  S-adenosyl-L-homocysteine + H2O = L-homocysteine + adenosine [RHEA:21708]
